Organism: Robbsia andropogonis. Proteins placed by automatic annotation (unreviewed entries).

Sub-pathway: heme O from protoheme
Step 1 of 1: heme o synthase (EC 2.5.1.141). Genes: ctaB (WM40_01215, A0A0F5K6V7)
  heme b + (2E,6E)-farnesyl diphosphate + H2O = Fe(II)-heme o + diphosphate [RHEA:28070]

Pathway: heme O biosynthesis (porphyrin-containing compound metabolism) in Robbsia andropogonis.
